MapMan bin: Protein homeostasis > ubiquitin-proteasome system > membrane-associated protein degradation > ER-associated protein degradation (ERAD) > delivery to proteasome > ubiquitin shuttling factor (DDI1)
Species: Oryza sativa ssp. indica
Database: MapMan bin assignment (PLAZA 5.0)
Identifier: 19.2.4.2.4.2
Parent bin: Protein homeostasis > ubiquitin-proteasome system > membrane-associated protein degradation > ER-associated protein degradation (ERAD) > delivery to proteasome

Genes assigned to this bin (1):
- OsR498G0203160100.01
